Pathway: Insulin secretion - Trichosurus vulpecula (common brushtail)
KEGG pathway tvp04911
Organism: Trichosurus vulpecula (common brushtail) (Eukaryotes > Animals > Mammals > other Metatheria)
The steps and any description are KEGG's general ones. This genome's genes are matched to them by orthology.
Class: Organismal Systems > Endocrine system

Interactions and regulation (reference wiring, genes placed by orthology)
  Key: -> activation, -| inhibition, => induced expression, =| repressed expression, --- binding, -+- dissociation, ..> indirect effect, -/- lost interaction, ... state change.
  ATP -| TRPM4; ABCC8
  Calcium cation -> CAMK2G group (CAMK2G, CAMK2B, CAMK2A, CAMK2D)
  GCG -> GLP1R
  GLP1R -> GNAS
  GNAS -> ADCY1 group (ADCY1, ADCY3, ADCY4, ADCY5, ADCY6, ADCY7, ADCY8, ADCY9, 118838251 [ADCY2])
  ADCY1 group -> 3',5'-Cyclic AMP
  3',5'-Cyclic AMP -> PRKACA/PRKACB/118838058 [PKA]; RAPGEF4
  PRKACA/PRKACB/118838058 [PKA] -> CREB1 group (CREB1, ATF2, ATF4, CREB3L3, CREB3, CREB3L4, CREB3L2, CREB3L1, CREB5, ATF6B); CACNA1C/CACNA1D/CACNA1S; PDX1; ITPR3
  PRKACA/PRKACB/118838058 [PKA] -| ABCC8
  PDX1 => INS
  CREB1 group => INS
  RAPGEF4 -> the complex of RIMS2 + PCLO; RYR2
  RAPGEF4 -| ABCC8
  the complex of RIMS2 + PCLO -> RAB3A
  GIP -> GPR119
  GPR119 -> GNAS
  ADCYAP1 -> ADCYAP1R1
  ADCYAP1R1 -> GNAS; GNAQ/GNA11
  GNAQ/GNA11 -> PLCB2 group (PLCB2, PLCB1, PLCB4, PLCB3)
  PLCB2 group -> D-myo-Inositol 1,4,5-trisphosphate; Diacylglycerol
  D-myo-Inositol 1,4,5-trisphosphate -> ITPR3
  Diacylglycerol -> PRKCA/PRKCB/PRKCG
  CCK -> CCKAR
  CCKAR -> GNAQ/GNA11
  Acetylcholine -> CHRM3
  CHRM3 -> GNAQ/GNA11
  Fatty acid -> FFAR1
  FFAR1 -> GNAQ/GNA11

Genes
  FXYD2 (118840124): sodium/potassium-transporting ATPase subunit gamma (FXYD domain-containing ion transport regulator 2) [K01538]
  ATP1A3 (118838956): sodium/potassium-transporting ATPase subunit alpha [K01539; EC 7.2.2.13]
  118848815: sodium/potassium-transporting ATPase subunit alpha [K01539; EC 7.2.2.13]
  118849162: sodium/potassium-transporting ATPase subunit alpha [K01539; EC 7.2.2.13]
  ATP1A1 (118858708): sodium/potassium-transporting ATPase subunit alpha [K01539; EC 7.2.2.13]
  ATP1B1 (118845557): sodium/potassium-transporting ATPase subunit beta [K01540]
  ATP1B3 (118848840): sodium/potassium-transporting ATPase subunit beta [K01540]
  ATP1B2 (118855781): sodium/potassium-transporting ATPase subunit beta [K01540]
  PRKCA (118849188): classical protein kinase C alpha type [K02677; EC 2.7.11.13]
  CHRM3 (118846717): muscarinic acetylcholine receptor M3 [K04131]
  CCKAR (118854456): cholecystokinin A receptor [K04194]
  FFAR1 (118839042): free fatty acid receptor 1 [K04325]
  118838058: protein kinase A [K04345; EC 2.7.11.11]
  PRKACA (118847966): protein kinase A [K04345; EC 2.7.11.11]
  PRKACB (118848983): protein kinase A [K04345; EC 2.7.11.11]
  RAPGEF4 (118837614): Rap guanine nucleotide exchange factor 4 [K04351]
  ATF4 (118852245): cyclic AMP-dependent transcription factor ATF-4 [K04374]
  ATF2 (118837606): cyclic AMP-dependent transcription factor ATF-2 [K04450]
  CAMK2G (118828014): calcium/calmodulin-dependent protein kinase (CaM kinase) II [K04515; EC 2.7.11.17]
  CAMK2B (118841496): calcium/calmodulin-dependent protein kinase (CaM kinase) II [K04515; EC 2.7.11.17]
  CAMK2A (118844613): calcium/calmodulin-dependent protein kinase (CaM kinase) II [K04515; EC 2.7.11.17]
  CAMK2D (118854006): calcium/calmodulin-dependent protein kinase (CaM kinase) II [K04515; EC 2.7.11.17]
  INS (118852918): insulin [K04526]
  STX1A (118858363): syntaxin 1A [K04560]
  GLP1R (118857885): glucagon-like peptide 1 receptor [K04581]
  ADCYAP1R1 (118832342): pituitary adenylate cyclase-activating polypeptide type I receptor [K04587]
  GNAS (118840956): guanine nucleotide-binding protein G(s) subunit alpha [K04632]
  GNAQ (118831200): guanine nucleotide-binding protein G(q) subunit alpha [K04634]
  GNA11 (118848739): guanine nucleotide-binding protein subunit alpha-11 [K04635]
  CACNA1C (118849734): voltage-dependent calcium channel L type alpha-1C [K04850]
  CACNA1D (118830781): voltage-dependent calcium channel L type alpha-1D [K04851]
  CACNA1S (118846041): voltage-dependent calcium channel L type alpha-1S [K04857]
  KCNMA1 (118829136): potassium large conductance calcium-activated channel subfamily M alpha member 1 [K04936]
  KCNMB1 (118844727): potassium large conductance calcium-activated channel subfamily M beta member 1 [K04937]
  KCNMB2 (118845727): potassium large conductance calcium-activated channel subfamily M beta member 2 [K04938]
  KCNMB3 (118845777): potassium large conductance calcium-activated channel subfamily M beta member 3 [K04939]
  KCNMB4 (118851593): potassium large conductance calcium-activated channel subfamily M beta member 4 [K04941]
  KCNN1 (118831298): potassium intermediate/small conductance calcium-activated channel subfamily N member 1 [K04942]
  KCNN2 (118835698): potassium intermediate/small conductance calcium-activated channel subfamily N member 2 [K04943]
  KCNN3 (118847764): potassium intermediate/small conductance calcium-activated channel subfamily N member 3 [K04944]
  KCNN4 (118839564): potassium intermediate/small conductance calcium-activated channel subfamily N member 4 [K04945]
  ITPR3 (118856813): (RefSeq) inositol 1,4,5-trisphosphate receptor type 3 [K04960]
  RYR2 (118845858): ryanodine receptor 2 [K04962]
  TRPM4 (118837400): transient receptor potential cation channel subfamily M member 4 [K04979]
  KCNJ11 (118854347): potassium inwardly-rectifying channel subfamily J member 11 [K05004]
  ABCC8 (118853601): ATP-binding cassette subfamily C (CFTR/MRP) member 8 [K05032]
  CCK (118851434): cholecystokinin [K05226]
  GIP (118845972): gastric inhibitory polypeptide [K05258]
  GCG (118839387): glucagon [K05259]
  ADCYAP1 (118830859): pituitary adenylate cyclase-activating polypeptide [K05262]
  PLCB2 (118828622): phosphatidylinositol phospholipase C, beta [K05858; EC 3.1.4.11]
  PLCB1 (118841591): phosphatidylinositol phospholipase C, beta [K05858; EC 3.1.4.11]
  PLCB4 (118843823): phosphatidylinositol phospholipase C, beta [K05858; EC 3.1.4.11]
  PLCB3 (118853803): phosphatidylinositol phospholipase C, beta [K05858; EC 3.1.4.11]
  CREB1 (118848850): cyclic AMP-responsive element-binding protein 1 [K05870]
  SLC2A1 (118839846): MFS transporter, SP family, solute carrier family 2 (facilitated glucose transporter), member 1 [K07299]
  SLC2A2 (118846080): MFS transporter, SP family, solute carrier family 2 (facilitated glucose transporter), member 2 [K07593]
  PDX1 (118840348): insulin promoter factor 1 [K07594]
  RAB3A (118858166): Ras-related protein Rab-3A [K07882]
  ADCY1 (118831094): adenylate cyclase type 1 [K08041; EC 4.6.1.1]
  118838251: adenylate cyclase 2 [K08042; EC 4.6.1.1]
  ADCY3 (118841840): adenylate cyclase type 3 [K08043; EC 4.6.1.1]
  ADCY4 (118830153): adenylate cyclase type 4 [K08044; EC 4.6.1.1]
  ADCY5 (118837516): adenylate cyclase type 5 [K08045; EC 4.6.1.1]
  ADCY6 (118850104): adenylate cyclase type 6 isoform X1 [K08046; EC 4.6.1.1]
  ADCY7 (118844654): adenylate cyclase type 7 [K08047; EC 4.6.1.1]
  ADCY8 (118854947): adenylate cyclase type 8 [K08048; EC 4.6.1.1]
  ADCY9 (118830945): adenylate cyclase type 9 isoform X1 [K08049; EC 4.6.1.1]
  GPR119 (118832588): glucose-dependent insulinotropic receptor [K08424]
  CREB5 (118850773): cyclic AMP-responsive element-binding protein 5 [K09047]
  CREB3L3 (118828054): cyclic AMP-responsive element-binding protein 3 [K09048]
  CREB3 (118831024): cyclic AMP-responsive element-binding protein 3 [K09048]
  CREB3L4 (118848011): cyclic AMP-responsive element-binding protein 3 [K09048]
  CREB3L2 (118850742): cyclic AMP-responsive element-binding protein 3 [K09048]
  CREB3L1 (118854112): cyclic AMP-responsive element-binding protein 3 [K09048]
  ATF6B (118857253): cyclic AMP-dependent transcription factor ATF-6 beta [K09049]
  GCK (118843668): glucokinase [K12407; EC 2.7.1.2]
  118831873: vesicle-associated membrane protein 2 [K13504]
  VAMP2 (118858833): vesicle-associated membrane protein 2 [K13504]
  RIMS2 (118834279): regulating synaptic membrane exocytosis protein 2 [K15297]
  PCLO (118851100): protein piccolo [K16882]
  SNAP25 (118844645): synaptosomal-associated protein 25 [K18211]
  PRKCB (118831716): classical protein kinase C beta type [K19662; EC 2.7.11.13]
  PRKCG (118839200): classical protein kinase C gamma type [K19663; EC 2.7.11.13]
